A KEGG organism pathway
Organism: Nothoprocta perdicaria (Chilean tinamou) (Eukaryotes > Animals > Birds > Palaeognathae)
Projected from a reference pathway through KEGG orthologs, so not all of it need apply to this organism.

[Reaction sequence 1]
(1) L-Glutamate => gamma-L-Glutamyl-L-cysteine. ATP + L-Glutamate + L-Cysteine <=> ADP + Orthophosphate + gamma-L-Glutamyl-L-cysteine (R00894, EC 6.3.2.2). Catalysed by glutamate---cysteine ligase catalytic subunit: GCLC (112943152); glutamate---cysteine ligase regulatory subunit: GCLM (112946142).
(2) gamma-L-Glutamyl-L-cysteine => Glutathione. ATP + gamma-L-Glutamyl-L-cysteine + Glycine <=> ADP + Orthophosphate + Glutathione (R00497, EC 6.3.2.3). Catalysed by glutathione synthase: GSS (112949605).

[Further reactions]
  gamma-L-Glutamyl-L-cysteine => L-Cysteine + 5-Oxoproline. gamma-L-Glutamyl-L-cysteine <=> 5-Oxoproline + L-Cysteine (R02743, EC 4.3.2.9). Catalysed by gamma-glutamylcyclotransferase: GGCT (112952612).
  NADPH + Glutathione disulfide => NADP+ + Glutathione. 2 Glutathione + NADP+ <=> Glutathione disulfide + NADPH + H+ (R00115, EC 1.8.1.7). Catalysed by glutathione reductase (NADPH): GSR (112953463).
  Glutathione => Glutathione disulfide. Hydrogen peroxide + 2 Glutathione <=> Glutathione disulfide + 2 H2O (R00274, EC 1.11.1.9). Catalysed by glutathione peroxidase: GPX7 (112943204), GPX8 (112944547), GPX1 (112953408), GPX2 (112954063), GPX3 (112954497).
  Glutathione => Cys-Gly + L-Glutamate. Glutathione + H2O <=> Cys-Gly + L-Glutamate (R00494, EC 3.4.19.13). Catalysed by gamma-glutamyltranspeptidase / glutathione hydrolase: GGT7 (112945674), 112952299; gamma-glutamyltranspeptidase / glutathione hydrolase / leukotriene-C4 hydrolase: GGT5 (112945785), GGT1 (112945947).
  Cys-Gly => Glycine + L-Cysteine. Cys-Gly + H2O <=> L-Cysteine + Glycine (R00899, EC 3.4.11.1, 3.4.11.2). Catalysed by aminopeptidase N: ANPEP (112948361); cytosol aminopeptidase: LAP3 (112958534).
  Glutathione + L-Amino acid => (5-L-Glutamyl)-L-amino acid + Cys-Gly. Glutathione + L-Amino acid <=> Cys-Gly + (5-L-Glutamyl)-L-amino acid (R01262, EC 2.3.2.2). Catalysed by gamma-glutamyltranspeptidase / glutathione hydrolase: GGT7, 112952299; gamma-glutamyltranspeptidase / glutathione hydrolase / leukotriene-C4 hydrolase: GGT5, GGT1.
  (5-L-Glutamyl)-L-amino acid <=> 5-Oxoproline + L-Amino acid (R03749, EC 4.3.2.9). Catalysed by gamma-glutamylcyclotransferase: GGCT.
  Glutathione => Glutathione disulfide. Insulin + 2 Glutathione <=> Reduced insulin + Glutathione disulfide (R02824, EC 1.8.4.2). Catalysed by protein-disulfide reductase (glutathione): TXNDC12 (112943089).
  Glutathione => Glutathione disulfide. Lipid hydroperoxide + 2 Glutathione <=> Lipid + Glutathione disulfide + 2 H2O (R03167, EC 1.11.1.12). Catalysed by phospholipid-hydroperoxide glutathione peroxidase: GPX4 (112946817).
  RX + Glutathione => R-S-Glutathione. RX + Glutathione <=> Halide + R-S-Glutathione (R03522, EC 2.5.1.18). Catalysed by glutathione S-transferase: 112943154, 112943160, 112943170, 112943171, 112944603, MGST1 (112945509), 112945967, 112945968, MGST2 (112950155), MGST3 (112950398), 112956612, 112957058; prostaglandin-H2 D-isomerase / glutathione transferase: HPGDS (112949061); glutathione S-transferase kappa 1: GSTK1 (112951715); glutathione transferase: LANCL1 (112955166).
  R-S-Glutathione => R-S-Cysteinylglycine + L-Glutamate. R-S-Glutathione + H2O <=> R-S-Cysteinylglycine + L-Glutamate (R03916, EC 2.3.2.2). Catalysed by gamma-glutamyltranspeptidase / glutathione hydrolase: GGT7, 112952299; gamma-glutamyltranspeptidase / glutathione hydrolase / leukotriene-C4 hydrolase: GGT5, GGT1.
  R-S-Cysteinylglycine => S-Substituted L-cysteine + Glycine. R-S-Cysteinylglycine + H2O <=> S-Substituted L-cysteine + Glycine (R04951, EC 3.4.11.1, 3.4.11.2). Catalysed by aminopeptidase N: ANPEP; cytosol aminopeptidase: LAP3.
  Glutathione => Glutathione disulfide. Protein dithiol + Glutathione disulfide <=> Protein disulfide + 2 Glutathione (R03915, EC 1.8.4.2). Catalysed by protein-disulfide reductase (glutathione): TXNDC12.
  Glutathione <=> Cys-Gly + 5-Oxoproline (R11861, EC 4.3.2.7). Catalysed by glutathione-specific gamma-glutamylcyclotransferase: CHAC1 (112942474), CHAC2 (112954805).
  Glutathione => Glutathione disulfide. 2 Glutathione + ROOH <=> Glutathione disulfide + H2O + ROH (R12578, EC 1.11.1.27). Catalysed by peroxiredoxin 6: PRDX6 (112951182).
  Spermidine => Spermine. S-Adenosylmethioninamine + Spermidine <=> 5'-Methylthioadenosine + Spermine (R02869, EC 2.5.1.22). Catalysed by spermine synthase: SMS (112958431).
  Tryparedoxin => Tryparedoxin disulfide. 2'-Deoxyribonucleoside diphosphate + Tryparedoxin disulfide + H2O <=> Ribonucleoside diphosphate + Tryparedoxin (R08363, EC 1.17.4.1). Catalysed by ribonucleoside-diphosphate reductase subunit M1: RRM1 (112954761); ribonucleoside-diphosphate reductase subunit M2: RRM2 (112945469), RRM2B (112956495).
  Trypanothione => Trypanothione disulfide. 2'-Deoxyribonucleoside diphosphate + Trypanothione disulfide + H2O <=> Ribonucleoside diphosphate + Trypanothione (R08364, EC 1.17.4.1). Catalysed by ribonucleoside-diphosphate reductase subunit M1: RRM1; ribonucleoside-diphosphate reductase subunit M2: RRM2, RRM2B.
  NADP+ => NADPH. Isocitrate + NADP+ <=> 2-Oxoglutarate + CO2 + NADPH + H+ (R00267, EC 1.1.1.42). Catalysed by isocitrate dehydrogenase: IDH2 (112948356), IDH1 (112954632).
  NADP+ => NADPH. 6-Phospho-D-gluconate + NADP+ <=> D-Ribulose 5-phosphate + CO2 + NADPH + H+ (R01528, EC 1.1.1.44). Catalysed by 6-phosphogluconate dehydrogenase: PGD (112959592).
  L-Ornithine => Putrescine. L-Ornithine <=> Putrescine + CO2 (R00670, EC 4.1.1.17). Catalysed by ornithine decarboxylase: ODC1 (112945464).
  Putrescine => Spermidine. S-Adenosylmethioninamine + Putrescine <=> 5'-Methylthioadenosine + Spermidine (R01920, EC 2.5.1.16). Catalysed by spermidine synthase: SRM (112959529).
  Cadaverine => Aminopropylcadaverine. S-Adenosylmethioninamine + Cadaverine <=> 5'-Methylthioadenosine + Aminopropylcadaverine (R08359, EC 2.5.1.16). Catalysed by spermidine synthase: SRM.

This pathway is Glutathione metabolism - Nothoprocta perdicaria (Chilean tinamou).
KEGG pathway npd00480
Class: Metabolism > Metabolism of other amino acids

[Modules complete in this genome]
  Glutathione biosynthesis, glutamate => glutathione (M00118)
